Organism: Pseudomonas laurylsulfativorans. Proteins placed by automatic annotation (unreviewed entries).

Sub-pathway: xanthine from guanine
Step 1 of 1: guanine deaminase (EC 3.5.4.3). Genes: B0D71_11820 (A0A2S3VQB0)
  guanine + H2O + H(+) = xanthine + NH4(+) [RHEA:14665]

Pathway: guanine degradation (purine metabolism) in Pseudomonas laurylsulfativorans.
